Styrene degradation - Chryseobacterium suipulveris
KEGG pathway csup00643
Organism: Chryseobacterium suipulveris (Prokaryotes > Bacteria > Bacteroidota > Chryseobacterium)
Genes are placed on KEGG's reference pathway by orthology. The organism may not use every step.
Only part of this genome's gene assignments is listed here.
Class: Metabolism > Xenobiotics biodegradation and metabolism

[Reactions]
Homogentisate => 4-Maleylacetoacetate. Homogentisate + Oxygen <=> 4-Maleylacetoacetate (R02519, EC 1.13.11.5). Catalysed by homogentisate 1,2-dioxygenase: MTP09_10145.
4-Fumarylacetoacetate => Fumarate + Acetoacetate. Acetoacetate + Fumarate <=> 4-Fumarylacetoacetate + H2O (R01364, EC 3.7.1.2). Catalysed by fumarylacetoacetase: fahA (MTP09_10170).
